A KEGG organism pathway
Organism: Onychostoma macrolepis (Eukaryotes > Animals > Fishes > Cypriniformes)
The steps and any description are KEGG's general ones. This genome's genes are matched to them by orthology.

Reaction sequence 1
1. D-Mannose => D-Mannose 6-phosphate. ATP + D-Mannose <=> ADP + D-Mannose 6-phosphate (R01326, EC 2.7.1.1). Catalysed by hexokinase: hk2 (131540510), hkdc1 (131552290), hk1 (131552291).
2. D-Mannose 6-phosphate <=> D-Mannose 1-phosphate (R01818, EC 5.4.2.8). Catalysed by phosphomannomutase: pmm1 (131536377), pmm2 (131536765).
3. D-Mannose 1-phosphate => GDP-mannose. GTP + D-Mannose 1-phosphate <=> Diphosphate + GDP-mannose (R00885, EC 2.7.7.13). Catalysed by mannose-1-phosphate guanylyltransferase: gmppb (131530789), gmppaa (131547584), gmppab (131542388).

Reaction sequence 2
1. GDP-mannose => GDP-4-dehydro-6-deoxy-D-mannose. GDP-mannose <=> GDP-4-dehydro-6-deoxy-D-mannose + H2O (R00888, EC 4.2.1.47). Catalysed by GDPmannose 4,6-dehydratase: gmds (131527010).
2. GDP-4-dehydro-6-deoxy-D-mannose => GDP-L-fucose. GDP-L-fucose + NADP+ <=> GDP-4-dehydro-6-deoxy-D-mannose + NADPH + H+ (R05692, EC 1.1.1.271). Catalysed by GDP-L-fucose synthase: 131526746, 131526748, 131526749.

Further reactions
D-Fructose 6-phosphate <=> D-Mannose 6-phosphate. D-Mannose 6-phosphate <=> D-Fructose 6-phosphate (R00772, EC 5.3.1.8). Catalysed by mannose-6-phosphate isomerase: mpi (131534506).
D-Fructose => D-Fructose 6-phosphate. ATP + D-Fructose <=> ADP + D-Fructose 6-phosphate (R00760, EC 2.7.1.1). Catalysed by hexokinase: hk2, hkdc1, hk1.
D-Fructose 6-phosphate => D-Fructose 1,6-bisphosphate. ATP + D-Fructose 6-phosphate <=> ADP + D-Fructose 1,6-bisphosphate (R00756, EC 2.7.1.11). Catalysed by 6-phosphofructokinase 1: pfkma (131531743), pfkpa (131533038), pfkmb (131542223), pfklb (131549145), pfkpb (131520944), pfkla (131546942).
D-Fructose 1,6-bisphosphate => D-Fructose 6-phosphate. D-Fructose 1,6-bisphosphate + H2O <=> D-Fructose 6-phosphate + Orthophosphate (R00762, EC 3.1.3.11). Catalysed by fructose-1,6-bisphosphatase I: fbp2 (131540607), fbp1a (131540609), fbp1b (131540911).
D-Fructose 1,6-bisphosphate <=> D-Glyceraldehyde 3-phosphate. D-Fructose 1,6-bisphosphate <=> Glycerone phosphate + D-Glyceraldehyde 3-phosphate (R01068, EC 4.1.2.13). Catalysed by fructose-bisphosphate aldolase, class I: aldoab (131551155), aldoaa (131537485), aldocb (131528594), aldob (131553368), aldoca (131554426).
D-Glyceraldehyde 3-phosphate <=> Glycerone phosphate (R01015, EC 5.3.1.1). Catalysed by triosephosphate isomerase (TIM): tpi1a (131525390), tpi1b (131521392).
beta-D-Fructose 2,6-bisphosphate => D-Fructose 6-phosphate. beta-D-Fructose 2,6-bisphosphate + H2O <=> D-Fructose 6-phosphate + Orthophosphate (R00763, EC 3.1.3.46). Catalysed by 6-phosphofructo-2-kinase / fructose-2,6-biphosphatase 3: pfkfb3 (131539334); fructose-2,6-bisphosphatase: tigara (131534120), tigarb (131539085); 6-phosphofructo-2-kinase / fructose-2,6-biphosphatase 1: pfkfb1 (131531828), si:dkey-96f10.1 (131532035); 6-phosphofructo-2-kinase / fructose-2,6-biphosphatase 2: pfkfb2a (131532384), pfkfb2b (131549634); 6-phosphofructo-2-kinase / fructose-2,6-biphosphatase 4: pfkfb4b (131541885), pfkfb4a (131549569).
D-Fructose => D-Fructose 1-phosphate. ATP + D-Fructose <=> ADP + D-Fructose 1-phosphate (R00866, EC 2.7.1.3). Catalysed by ketohexokinase: khk (131523104).
D-Fructose 1-phosphate <=> Glycerone phosphate + D-Glyceraldehyde (R02568, EC 4.1.2.13). Catalysed by fructose-bisphosphate aldolase, class I: aldoab, aldoaa, aldocb, aldob, aldoca.
D-Glyceraldehyde => D-Glyceraldehyde 3-phosphate. ATP + D-Glyceraldehyde <=> ADP + D-Glyceraldehyde 3-phosphate (R01059, EC 2.7.1.28). Catalysed by triose/dihydroxyacetone kinase / FAD-AMP lyase (cyclizing): tkfc (131544160).
beta-D-Fructose 2,6-bisphosphate => beta-D-Fructose 6-phosphate. beta-D-Fructose 2,6-bisphosphate + H2O <=> beta-D-Fructose 6-phosphate + Orthophosphate (R02731, EC 3.1.3.46). Catalysed by 6-phosphofructo-2-kinase / fructose-2,6-biphosphatase 3: pfkfb3; fructose-2,6-bisphosphatase: tigara, tigarb.
D-Sorbitol <=> D-Fructose. D-Sorbitol + NAD+ <=> D-Fructose + NADH + H+ (R00875, EC 1.1.1.14). Catalysed by L-iditol 2-dehydrogenase: 131544092, 131544093.
D-Sorbitol <=> alpha-D-Glucose. D-Sorbitol + NADP+ <=> alpha-D-Glucose + NADPH + H+ (R01787, EC 1.1.1.21). Catalysed by aldehyde reductase: akr1b1.2 (131539234).
L-Fucose => L-Fucose 1-phosphate. ATP + L-Fucose <=> ADP + L-Fucose 1-phosphate (R03161, EC 2.7.1.52). Catalysed by fucokinase: 131534059.
L-Fucose 1-phosphate <=> GDP-L-fucose. GTP + L-Fucose 1-phosphate <=> Diphosphate + GDP-L-fucose (R01951, EC 2.7.7.30). Catalysed by fucose-1-phosphate guanylyltransferase: fpgt (131545561).
L-Fuconate => 2-Dehydro-3-deoxy-L-fuconate. L-Fuconate <=> 2-Dehydro-3-deoxy-L-fuconate + H2O (R03688, EC 4.2.1.68). Catalysed by L-fuconate dehydratase: enosf1 (131544995).

Compounds on the reference map, across all species
D-Fructose 6-phosphate; D-Fructose; GDP-mannose; Glycerone phosphate; D-Glyceraldehyde 3-phosphate; D-Mannose; (S)-Lactate; L-Sorbose; alpha-D-Glucose; D-Mannose 6-phosphate; GDP-L-fucose; D-Fructose 1,6-bisphosphate; Mannitol; (S)-Lactaldehyde; Mannan; L-Rhamnose; D-Glyceraldehyde; D-Mannose 1-phosphate; D-Mannitol 1-phosphate; beta-D-Fructose 2,6-bisphosphate; D-Sorbitol; L-Rhamnulose; GDP-D-mannuronate; L-Fucose; D-Fructose 1-phosphate; Sorbitol 6-phosphate; L-Fuculose 1-phosphate; L-Rhamnulose 1-phosphate; GDP-4-dehydro-6-deoxy-D-mannose; Fructan; D-Allose; L-Fuconate; L-Fuculose; (Alginate)n; L-Rhamnonate; L-Rhamnofuranose; 1,4-beta-D-Mannan; Sorbose 1-phosphate; D-Allose 6-phosphate; GDP-6-deoxy-D-talose; L-Fucose 1-phosphate; L-Rhamnono-1,4-lactone; GDP-6-deoxy-D-mannose; beta-D-Fructose 2-phosphate; 2-Dehydro-3-deoxy-L-fuconate; 2-Dehydro-3-deoxy-L-rhamnonate; (beta-D-Mannuronate)n; Oligouronide with 4-deoxy-alpha-L-erythro-hex-4-enopyranuronosyl group; ADP-mannose; 2-(alpha-D-Mannosyl)-3-phosphoglycerate; 2-O-(alpha-D-Mannosyl)-D-glycerate; L-Fucono-1,5-lactone; D-Allulose 6-phosphate; 2,4-Diketo-3-deoxy-L-fuconate; beta-L-Fucopyranose

The pathway described above: Fructose and mannose metabolism - Onychostoma macrolepis
KEGG pathway omc00051
Class: Metabolism > Carbohydrate metabolism

Modules complete in this genome
GDP-L-Fuc biosynthesis, GDP-Man => GDP-L-Fuc (M01016)
GDP-Man biosynthesis, Man => GDP-Man (M01015)
GDP-Man biosynthesis, Fru-6P => GDP-Man (M01000)

Related pathways
Glycolysis / Gluconeogenesis; Galactose metabolism; Ascorbate and aldarate metabolism; N-Glycan biosynthesis; Amino sugar and nucleotide sugar metabolism; Pyruvate metabolism
